Organism: Cohnella pontilimi. Proteins placed by automatic annotation (unreviewed entries).

Sub-pathway: L-tryptophan from chorismate
Step 1 of 5: anthranilate synthase (EC 4.1.3.27). Genes: trpE (E5161_02860, A0A4U0FHB6)
  chorismate + L-glutamine = anthranilate + pyruvate + L-glutamate + H(+) [RHEA:21732]
Step 2 of 5: anthranilate phosphoribosyltransferase (EC 2.4.2.18). Genes: trpD (E5161_02855, A0A4U0FHD6)
  N-(5-phospho-beta-D-ribosyl)anthranilate + diphosphate = 5-phospho-alpha-D-ribose 1-diphosphate + anthranilate [RHEA:11768]
Step 3 of 5: phosphoribosylanthranilate isomerase (EC 5.3.1.24). Genes: trpF (E5161_02845, A0A4U0FHD3)
  N-(5-phospho-beta-D-ribosyl)anthranilate = 1-(2-carboxyphenylamino)-1-deoxy-D-ribulose 5-phosphate [RHEA:21540]
Step 4 of 5: indole-3-glycerol-phosphate synthase (EC 4.1.1.48). Genes: trpC (E5161_02850, A0A4V5LST4)
  1-(2-carboxyphenylamino)-1-deoxy-D-ribulose 5-phosphate + H(+) = (1S,2R)-1-C-(indol-3-yl)glycerol 3-phosphate + CO2 + H2O [RHEA:23476]
Step 5 of 5: tryptophan synthase (EC 4.2.1.20). Genes: trpB (E5161_02840, A0A4U0FHA4), trpA (E5161_02835, A0A4U0FHU3)
  (1S,2R)-1-C-(indol-3-yl)glycerol 3-phosphate + L-serine = D-glyceraldehyde 3-phosphate + L-tryptophan + H2O [RHEA:10532]

Pathway: L-tryptophan biosynthesis (amino-acid biosynthesis) in Cohnella pontilimi.
